Oxidative phosphorylation - Candidatus Parvibacillus calidus
KEGG pathway pcau00190
Organism: Candidatus Parvibacillus calidus (Prokaryotes > Bacteria > Bacteroidota > Parvibacillus)
Derived from the reference map by orthology, which does not show that the pathway is active here.
Only part of this genome's gene assignments is listed here.
Class: Metabolism > Energy metabolism

Reactions:
- Ubiquinone + NADH + H+ => Ubiquinol + NAD+. Ubiquinone + NADH + H+ + 4 H+ <=> Ubiquinol + NAD+ + 4 H+ (R11945, EC 7.1.1.2). Catalysed by NADH-quinone oxidoreductase subunit A: ndhC (HWD63_06055); NADH-quinone oxidoreductase subunit E: nuoE (HWD63_06070); NADH-quinone oxidoreductase subunit F: nuoF (HWD63_06075); NADH-quinone oxidoreductase subunit G: nuoG (HWD63_06080); NADH-quinone oxidoreductase subunit H: nuoH (HWD63_06085); NADH-quinone oxidoreductase subunit I: nuoI (HWD63_06090); NADH-quinone oxidoreductase subunit J: nuoJ (HWD63_06095); NADH-quinone oxidoreductase subunit K: nuoK (HWD63_06100); NADH-quinone oxidoreductase subunit L: nuoL (HWD63_06105); NADH-quinone oxidoreductase subunit N: HWD63_06115.

Other genes on the map:
- HWD63_07285: c-type cytochrome [K00406]
- ppk1 (HWD63_12265): polyphosphate kinase [K00937; EC 2.7.4.1]
- atpB (HWD63_15650): F-type H+-transporting ATPase subunit a [K02108]
- atpE (HWD63_15645): F-type H+-transporting ATPase subunit c [K02110]
- atpH (HWD63_15635): F-type H+-transporting ATPase subunit delta [K02113]
- atpC (HWD63_15675): F-type H+-transporting ATPase subunit epsilon [K02114]
- atpG (HWD63_15625): F-type H+-transporting ATPase subunit gamma [K02115]
- cyoE (HWD63_09800): heme o synthase [K02257; EC 2.5.1.141]
- HWD63_09790: cytochrome c oxidase subunit 3 [K02276; EC 7.1.1.9]

Modules complete in this genome:
- Cytochrome c oxidase, prokaryotes (M00155)
- F-type ATPase, prokaryotes and chloroplasts (M00157)
